Organism: Xylanimonas cellulosilytica DSM 15894, genome GCF_000024965.1 (Actinomycetota); 6 of 10 orthologous groups of one pathway present.

- AcoB, Pyruvate/2-oxoglutarate/acetoin dehydrogenase complex, dehydrogenase (E1) component, beta subunit (COG0022; EC 1.2.4.1): XCEL_RS10540 (WP_012878858.1, 338 aa), XCEL_RS16180 (WP_012879964.1, 345 aa)
- AceF, Pyruvate/2-oxoglutarate dehydrogenase complex, dihydrolipoamide acyltransferase (E2) component (COG0508; EC 2.3.1.12): XCEL_RS10205 (WP_012878791.1, 586 aa), XCEL_RS12525 (WP_012879244.1, 1267 aa), XCEL_RS16175 (WP_012879963.1, 525 aa)
- PorG, Pyruvate:ferredoxin oxidoreductase or related 2-oxoacid:ferredoxin oxidoreductase, gamma subunit (COG1014; EC 1.2.7.1): XCEL_RS01595 (WP_012877099.1, 553 aa)
- AcoA, TPP-dependent pyruvate or acetoin dehydrogenase subunit alpha (COG1071; EC 1.2.4.1): XCEL_RS10535 (WP_012878857.1, 422 aa), XCEL_RS16185 (WP_012879965.1, 373 aa)
- PflD, Pyruvate-formate lyase (COG1882; EC 2.3.1.54): XCEL_RS09535 (WP_012878656.1, 753 aa)
- AceE, Pyruvate dehydrogenase complex, dehydrogenase (E1) component (COG2609; EC 1.2.4.1): XCEL_RS10720 (WP_012878892.1, 920 aa)
Not found in this genome: PorA (COG0674), PorB (COG1013), PorD (COG1144), PDC1 (COG3961)

Pathway or system: Pyruvate oxidation.
